Acetoin degradation in Mammaliicoccus stepanovicii

Class: Ketone degradation. Proteins placed by automatic annotation (unreviewed entries).

Other members. Genes: acuC (SAMEA4384403_01007, A0A239YYP2)
